# RNA processing > pre-mRNA splicing > U1/U2/U4/U5-associated Sm accessory ribonucleoprotein complex > component Sm-E

Organism: Populus trichocarpa
Source: MapMan bin assignment (PLAZA 5.0)

Genes assigned to this bin (2):
- LOC18107772 (uncharacterized LOC18107772)
- LOC18100540 (uncharacterized LOC18100540)

Identifier: 16.2.2.5
Parent bin: RNA processing > pre-mRNA splicing > U1/U2/U4/U5-associated Sm accessory ribonucleoprotein complex
